Organism: Pisum sativum
Source: MapMan bin assignment (PLAZA 5.0)

Synthase (3):
Psat3g073640, Psat4g016840, Psat5g291080

MapMan bin: Amino acid metabolism > biosynthesis > aspartate family > aspartate-derived amino acids > threonine
Identifier: 4.1.2.2.7
Parent bin: Amino acid metabolism > biosynthesis > aspartate family > aspartate-derived amino acids
Child terms with annotated genes: Amino acid metabolism > biosynthesis > aspartate family > aspartate-derived amino acids > threonine > threonine synthase (3)
